Organism: Actinomadura hallensis. Proteins placed by automatic annotation (unreviewed entries).

Sub-pathway: D-glyceraldehyde 3-phosphate and glycerone phosphate from D-glucose
Step 2 of 4: glucose-6-phosphate isomerase (EC 5.3.1.9). Genes: pgi (FHX41_2838, A0A543IEZ6)
  alpha-D-glucose 6-phosphate = beta-D-fructose 6-phosphate [RHEA:11816]
Step 3 of 4: diphosphate--fructose-6-phosphate 1-phosphotransferase (EC 2.7.1.90). Genes: pfp (FHX41_3844, A0A543IHR6)
  beta-D-fructose 6-phosphate + diphosphate = beta-D-fructose 1,6-bisphosphate + phosphate + H(+) [RHEA:13613]
Step 4 of 4: fructose-bisphosphate aldolase (EC 4.1.2.13). Genes: FHX41_0133 (A0A543I7M4)
  beta-D-fructose 1,6-bisphosphate = D-glyceraldehyde 3-phosphate + dihydroxyacetone phosphate [RHEA:14729]

Sub-pathway: D-glyceraldehyde 3-phosphate from glycerone phosphate
Step 1 of 1: triose-phosphate isomerase (EC 5.3.1.1). Genes: tpiA (FHX41_3192, A0A543IG17)
  D-glyceraldehyde 3-phosphate = dihydroxyacetone phosphate [RHEA:18585]

Sub-pathway: pyruvate from D-glyceraldehyde 3-phosphate
Step 2 of 5: phosphoglycerate kinase (EC 2.7.2.3). Genes: pgk (FHX41_3193, A0A543IFY0)
  (2R)-3-phosphoglycerate + ATP = (2R)-3-phospho-glyceroyl phosphate + ADP [RHEA:14801]
Step 3 of 5: phosphoglycerate mutase (2,3-diphosphoglycerate-dependent) (EC 5.4.2.11); phosphoglycerate mutase (2,3-diphosphoglycerate-independent) (EC 5.4.2.12). Genes: gpmA (FHX41_0904, A0A543I9P9)
  (2R)-2-phosphoglycerate = (2R)-3-phosphoglycerate [RHEA:15901]
Step 4 of 5: phosphopyruvate hydratase (EC 4.2.1.11). Genes: eno (FHX41_1188, A0A543IAG3)
  (2R)-2-phosphoglycerate = phosphoenolpyruvate + H2O [RHEA:10164]
Step 5 of 5: pyruvate kinase (EC 2.7.1.40). Genes: FHX41_3656 (A0A543IH88)
  pyruvate + ATP = phosphoenolpyruvate + ADP + H(+) [RHEA:18157]

Pathway: glycolysis (carbohydrate degradation) in Actinomadura hallensis.
